L-cysteine biosynthesis in Nitratireductor indicus C115

Class: Amino-acid biosynthesis. Proteins placed by automatic annotation (unreviewed entries).

Sub-pathway: L-cysteine from L-serine
Step 1 of 2: serine O-acetyltransferase (EC 2.3.1.30). Genes: NA8A_08654 (K2NXU3)
  L-serine + acetyl-CoA = O-acetyl-L-serine + CoA [RHEA:24560]
